One subsystem of EMBL GEMs Aquimarina macrocephali JAMB N27, a genome-scale metabolic model of Aquimarina macrocephali JAMB N27: 93 reactions and 43 genes.
The model file names no subsystems; reactions are grouped by the subsystem or pathway that their identifiers have in BiGG, VMH, KEGG or MetaCyc, so a group may be only a fragment of its pathway.

1. Adenylate kinase, EC 2.7.4.3
   AMP + ATP <=> 2 ADP  (cytosol)
   Genes: WP_084050520.1

2. Adentylate kinase (GTP), EC 2.7.4.4
   AMP + GTP <=> ADP + GDP  (cytosol)
   Genes: WP_084050520.1

3. Ap4A synthetase, EC 2.7.7
   2 ATP + H+ => P1,P4-Bis(5'-adenosyl) tetraphosphate + Diphosphate  (cytosol)
   Genes: WP_024771885.1

4. Ap4A hydrolase, EC 3.6.1.41
   P1,P4-Bis(5'-adenosyl) tetraphosphate + H2O => 2 ADP + 2 H+  (cytosol)

5. ATP amine hydrolysis (spontaneous), EC 3.5.4.18
   ATP + H+ + H2O => ITP + Ammonium  (cytosol)
   Genes: none (spontaneous)

6. Adentylate kinase (ITP)
   AMP + ITP <=> ADP + IDP  (cytosol)
   Genes: WP_084050520.1

7. Nucleoside-triphosphatase (ITP), EC 3.6.1.5
   H2O + ITP => H+ + IDP + Phosphate  (cytosol)
   Genes: WP_024770677.1

8. Nucleoside triphosphate pyrophosphorylase (itp), EC 3.6.1.8
   H2O + ITP => H+ + IMP + Diphosphate  (cytosol)
   Genes: WP_024771108.1 or WP_024771217.1

9. 5'-nucleotidase (IMP), EC 3.1.3.5
   H2O + IMP => Inosine + Phosphate  (cytosol)
   Genes: WP_024769953.1 or WP_024772415.1

10. Purine-nucleoside phosphorylase (Inosine), EC 2.4.2.15
   Inosine + Phosphate <=> Hypoxanthine + Alpha-D-Ribose 1-phosphate  (cytosol)
   Genes: WP_024768171.1 or WP_024771681.1

11. Hypoxanthine dehydrogenase, EC 1.17.1.4
   H2O + Hypoxanthine + Nicotinamide adenine dinucleotide => H+ + Nicotinamide adenine dinucleotide - reduced + Xanthine  (cytosol)
   Genes: WP_024769083.1 or WP_024769084.1

12. Purine-nucleoside phosphorylase (Xanthosine), EC 2.4.2.1
   Phosphate + Xanthosine <=> Alpha-D-Ribose 1-phosphate + Xanthine  (cytosol)
   Genes: WP_024768171.1 or WP_024771681.1

13. Purine-nucleoside phosphorylase (Adenosine), EC 2.4.2.1
   Adenosine + Phosphate <=> Adenine + Alpha-D-Ribose 1-phosphate  (cytosol)
   Genes: WP_024768171.1 or WP_024771681.1

14. Adenine phosphoribosyltransferase, EC 2.4.2.8
   Adenine + 5-Phospho-alpha-D-ribose 1-diphosphate => AMP + Diphosphate  (cytosol)
   Genes: WP_024770819.1

15. Purine-nucleoside phosphorylase (Deoxyadenosine), EC 2.4.2.1
   Deoxyadenosine + Phosphate <=> 2-Deoxy-D-ribose 1-phosphate + Adenine  (cytosol)
   Genes: WP_024768171.1 or WP_024771681.1

16. Deoxyuridine phosphorylase, EC 2.4.2.4
   Deoxyuridine + Phosphate <=> 2-Deoxy-D-ribose 1-phosphate + Uracil  (cytosol)
   Genes: WP_024771681.1

17. Purine-nucleoside phosphorylase (Deoxyguanosine), EC 2.4.2.4
   Deoxyguanosine + Phosphate <=> 2-Deoxy-D-ribose 1-phosphate + Guanine  (cytosol)
   Genes: WP_024768171.1 or WP_024771681.1

18. Purine-nucleoside phosphorylase (Deoxyinosine), EC 2.4.2.4
   Deoxyinosine + Phosphate <=> 2-Deoxy-D-ribose 1-phosphate + Hypoxanthine  (cytosol)
   Genes: WP_024768171.1 or WP_024771681.1

19. Guanine phosphoribosyltransferase, EC 2.4.2.8
   Guanine + 5-Phospho-alpha-D-ribose 1-diphosphate => GMP + Diphosphate  (cytosol)
   Genes: WP_024770819.1

20. Guanylate kinase (GMP:ATP), EC 2.7.4.8
   ATP + GMP <=> ADP + GDP  (cytosol)
   Genes: WP_024769665.1

21. 5'-nucleotidase (GMP), EC 3.1.3.5
   GMP + H2O => Guanosine + Phosphate  (cytosol)
   Genes: WP_024769952.1 or WP_024769953.1 or WP_024772415.1

22. Purine-nucleoside phosphorylase (Guanosine), EC 2.4.2.15
   Guanosine + Phosphate <=> Guanine + Alpha-D-Ribose 1-phosphate  (cytosol)
   Genes: WP_024768171.1 or WP_024771681.1

23. Pyrimidine-nucleoside phosphorylase (uracil), EC 2.4.2.3
   Phosphate + Uridine <=> Alpha-D-Ribose 1-phosphate + Uracil  (cytosol)
   Genes: WP_024769138.1

24. Uracil phosphoribosyltransferase, EC 2.4.2.9
   5-Phospho-alpha-D-ribose 1-diphosphate + Uracil => Diphosphate + UMP  (cytosol)
   Genes: WP_024768242.1 or WP_024768732.1 or WP_024769330.1

25. 5'-nucleotidase (UMP), EC 3.1.3.5
   H2O + UMP => Phosphate + Uridine  (cytosol)
   Genes: WP_024769952.1 or WP_024769953.1 or WP_024772099.1 or WP_024772415.1

26. Uridine kinase  ATPUridine, EC 2.7.1.48
   ATP + Uridine => ADP + H+ + UMP  (cytosol)
   Genes: WP_024768654.1

27. UMP kinase, EC 2.7.4.4
   ATP + UMP <=> ADP + UDP  (cytosol)
   Genes: WP_024769187.1 or WP_024772305.1

28. Uridine kinase (GTP:Uridine), EC 2.7.1.48
   GTP + Uridine => GDP + H+ + UMP  (cytosol)
   Genes: WP_024768654.1

29. Xanthine dehydrogenase, EC 1.17.1.4
   H2O + Nicotinamide adenine dinucleotide + Xanthine => H+ + Nicotinamide adenine dinucleotide - reduced + Urate  (cytosol)
   Genes: WP_024769083.1 or WP_024769084.1

30. Xanthine phosphoribosyltransferase, EC 2.4.2.8
   5-Phospho-alpha-D-ribose 1-diphosphate + Xanthine => Diphosphate + Xanthosine 5'-phosphate  (cytosol)

31. 5'-nucleotidase (XMP), EC 3.1.3.5
   H2O + Xanthosine 5'-phosphate => Phosphate + Xanthosine  (cytosol)
   Genes: WP_024769952.1 or WP_024769953.1 or WP_024772415.1

32. Cytidylate kinase (CMP), EC 2.7.4.25
   ATP + CMP <=> ADP + CDP  (cytosol)
   Genes: WP_024769187.1

33. Nucleoside-diphosphate kinase (ATP:CDP), EC 2.7.4.6
   ATP + CDP <=> ADP + CTP  (cytosol)
   Genes: WP_024768690.1

34. Nucleoside-triphosphatase (CTP), EC 3.6.1.5
   CTP + H2O => CDP + H+ + Phosphate  (cytosol)
   Genes: WP_024770677.1

35. Pyruvate kinase(4), EC 2.7.1.40
   CDP + H+ + Phosphoenolpyruvate => CTP + Pyruvate  (cytosol)
   Genes: WP_024768513.1

36. Nucleoside triphosphate pyrophosphorylase (ctp), EC 3.6.1.8
   CTP + H2O => CMP + H+ + Diphosphate  (cytosol)
   Genes: WP_024771217.1

37. Ribonucleoside triphosphate reductase  CTP, EC 1.17.4.2
   CTP + Reduced thioredoxin => DCTP + H2O + Oxidized thioredoxin  (cytosol)
   Genes: WP_024771127.1 or WP_024772236.1

38. Nucleoside-diphosphate kinase (ATP:dCDP), EC 2.7.4.6
   ATP + DCDP <=> ADP + DCTP  (cytosol)
   Genes: WP_024768690.1

39. Nucleoside triphosphate pyrophosphorylase (dctp), EC 3.6.1.65
   DCTP + H2O => DCMP + H+ + Diphosphate  (cytosol)
   Genes: WP_024771217.1

40. Cytidylate kinase (dCMP), EC 2.7.4.25
   ATP + DCMP <=> ADP + DCDP  (cytosol)
   Genes: WP_024769187.1

41. 5'-nucleotidase (dCMP), EC 3.1.3.89
   DCMP + H2O => Deoxycytidine + Phosphate  (cytosol)
   Genes: WP_024769952.1 or WP_024772415.1

42. Deoxycytidine deaminase, EC 3.5.4.5
   Deoxycytidine + H+ + H2O => Deoxyuridine + Ammonium  (cytosol)
   Genes: WP_024772032.1

43. Deoxyuridine kinase (ATP:Deoxyuridine), EC 2.7.1.21
   ATP + Deoxyuridine => ADP + DUMP + H+  (cytosol)
   Genes: WP_024768412.1

44. 5'-nucleotidase (dUMP), EC 3.1.3.89
   DUMP + H2O => Deoxyuridine + Phosphate  (cytosol)
   Genes: WP_024769952.1 or WP_024772099.1 or WP_024772415.1

45. Thymidylate synthase, EC 2.1.1.45
   DUMP + 5,10-Methylenetetrahydrofolate => 7,8-Dihydrofolate + DTMP  (cytosol)
   Genes: WP_024770599.1

46. DTMP kinase, EC 2.7.4.9
   ATP + DTMP <=> ADP + DTDP  (cytosol)

47. Nucleoside-diphosphate kinase (ATP:dTDP), EC 2.7.4.6
   ATP + DTDP <=> ADP + DTTP  (cytosol)
   Genes: WP_024768690.1

48. Nucleoside triphosphate pyrophosphorylase (dttp), EC 3.6.1.19
   DTTP + H2O => DTMP + H+ + Diphosphate  (cytosol)
   Genes: WP_024771217.1

49. 5'-nucleotidase (dTMP), EC 3.1.3.89
   DTMP + H2O => Phosphate + Thymidine  (cytosol)
   Genes: WP_024769952.1 or WP_024772099.1 or WP_024772415.1

50. Thymidine kinase (ATP:thymidine), EC 2.7.1.21
   ATP + Thymidine => ADP + DTMP + H+  (cytosol)
   Genes: WP_024768412.1

51. Uridylate kinase (dUMP), EC 2.7.4.9
   ATP + DUMP <=> ADP + DUDP  (cytosol)
   Genes: WP_024769187.1

52. Nucleoside-diphosphate kinase (ATP:dUDP), EC 2.7.4.6
   ATP + DUDP <=> ADP + DUTP  (cytosol)
   Genes: WP_024768690.1

53. DUTP diphosphatase, EC 3.6.1.23
   DUTP + H2O => DUMP + H+ + Diphosphate  (cytosol)
   Genes: WP_024769771.1 or WP_024771217.1

54. Ribonucleoside-diphosphate reductase (CDP), EC 1.17.4.1
   CDP + Reduced thioredoxin => DCDP + H2O + Oxidized thioredoxin  (cytosol)
   Genes: WP_024772480.1 or (WP_024772203.1 and WP_024772204.1) or (WP_024771127.1 and WP_024772203.1 and WP_024772204.1)

55. Diguanylate cyclase
   2 GTP => 2 Diphosphate + Cyclic diguanosine monophosphate  (cytosol)
   Genes: WP_024769041.1 or WP_024770664.1 or WP_024772158.1 or WP_024772526.1

56. GTP amine hydrolysis (spontaneous)
   GTP + H+ + H2O => Ammonium + XTP  (cytosol)
   Genes: none (spontaneous)

57. Nucleoside triphosphate pyrophosphorylase (xtp), EC 3.6.1.66
   H2O + XTP => H+ + Diphosphate + Xanthosine 5'-phosphate  (cytosol)
   Genes: WP_024771108.1

58. Linear diguanylate phosphodiesterase
   H2O + 5-Phosphoguanylyl(3->5)guanosine => 2 GMP + H+  (cytosol)

59. Nucleoside-diphosphate kinase (ATP:GDP), EC 2.7.4.6
   ATP + GDP <=> ADP + GTP  (cytosol)
   Genes: WP_024768690.1

60. Nucleoside-diphosphate kinase (ATP:UDP), EC 2.7.4.6
   ATP + UDP <=> ADP + UTP  (cytosol)
   Genes: WP_024768690.1

61. Nucleoside triphosphate pyrophosphorylase (utp), EC 3.6.1.8
   H2O + UTP => H+ + Diphosphate + UMP  (cytosol)
   Genes: WP_024771217.1

62. Ribonucleoside triphosphate reductase  UTP, EC 1.17.4.2
   Reduced thioredoxin + UTP => DUTP + H2O + Oxidized thioredoxin  (cytosol)
   Genes: WP_024771127.1 or WP_024772236.1

63. Nicotinate-nucleotide adenylyltransferase, EC 2.7.7.18
   ATP + H+ + Nicotinate D-ribonucleotide <=> Deamino-NAD+ + Diphosphate  (cytosol)
   Genes: WP_024769666.1

64. 5'-nucleotidase (CMP), EC 3.1.3.91
   CMP + H2O => Cytidine + Phosphate  (cytosol)
   Genes: WP_024769952.1 or WP_024769953.1 or WP_024772415.1

65. Cytidine deaminase, EC 3.5.4.5
   Cytidine + H+ + H2O => Ammonium + Uridine  (cytosol)
   Genes: WP_024772032.1

66. ATP:cytidine 5'-phosphotransferase, EC 2.7.1.48
   ATP + Cytidine => ADP + CMP + H+  (cytosol)
   Genes: WP_024768654.1

67. Cytidine kinase (GTP), EC 2.7.1.48
   Cytidine + GTP => CMP + GDP + H+  (cytosol)
   Genes: WP_024768654.1

68. 5'-nucleotidase (AMP), EC 3.1.3.5
   AMP + H2O => Adenosine + Phosphate  (cytosol)
   Genes: WP_024769952.1 or WP_024769953.1 or WP_024772415.1

69. Adenosine deaminase, EC 3.5.4.4
   Adenosine + H+ + H2O => Inosine + Ammonium  (cytosol)
   Genes: WP_084050427.1

70. Adenosine kinase, EC 2.7.1.74
   Adenosine + ATP => ADP + AMP + H+  (cytosol)
   Genes: WP_024768505.1 or WP_024770627.1 or WP_084050520.1

71. Nucleoside-triphosphatase (GTP), EC 3.6.5.6
   GTP + H2O => GDP + H+ + Phosphate  (cytosol)
   Genes: WP_024770677.1

72. Nucleoside triphosphate pyrophosphorylase (gtp), EC 3.6.1.8
   GTP + H2O => GMP + H+ + Diphosphate  (cytosol)
   Genes: WP_024771217.1

73. Nucleoside triphosphate pyrophosphorylase (atp), EC 3.6.1.8
   ATP + H2O => AMP + H+ + Diphosphate  (cytosol)
   Genes: WP_024771217.1

74. Pyruvate kinase(2), EC 2.7.1.40
   H+ + Phosphoenolpyruvate + UDP => Pyruvate + UTP  (cytosol)
   Genes: WP_024768513.1

75. Pyruvate kinase(3), EC 2.7.1.40
   GDP + H+ + Phosphoenolpyruvate => GTP + Pyruvate  (cytosol)
   Genes: WP_024768513.1

76. Ribonucleoside-diphosphate reductase (ADP), EC 1.17.4.1
   ADP + Reduced thioredoxin => DADP + H2O + Oxidized thioredoxin  (cytosol)
   Genes: WP_024772480.1 or (WP_024772203.1 and WP_024772204.1) or (WP_024771127.1 and WP_024772203.1 and WP_024772204.1)

77. Deoxyadenylate kinase, EC 2.7.4.3
   ATP + DAMP <=> ADP + DADP  (cytosol)
   Genes: WP_035092397.1 or WP_084050520.1

78. Nucleoside-diphosphate kinase (ATP:dADP), EC 2.7.4.6
   ATP + DADP <=> ADP + DATP  (cytosol)
   Genes: WP_024768690.1

79. DATP amine hydrolysis (spontaneous)
   DATP + H+ + H2O => DITP + Ammonium  (cytosol)
   Genes: none (spontaneous)

80. Nucleoside triphosphate pyrophosphorylase (ditp), EC 3.6.1.66
   DITP + H2O => DIMP + H+ + Diphosphate  (cytosol)
   Genes: WP_024771108.1 or WP_024771217.1

81. 5'-nucleotidase (dIMP)
   DIMP + H2O => Deoxyinosine + Phosphate  (cytosol)

82. Nucleoside triphosphate pyrophosphorylase (datp), EC 3.6.1.19
   DATP + H2O => DAMP + H+ + Diphosphate  (cytosol)
   Genes: WP_024771217.1

83. 5'-nucleotidase (dAMP), EC 3.1.3.89
   DAMP + H2O => Deoxyadenosine + Phosphate  (cytosol)
   Genes: WP_024769952.1 or WP_024772415.1

84. Deoxyadenosine deaminase, EC 3.5.4.4
   Deoxyadenosine + H+ + H2O => Deoxyinosine + Ammonium  (cytosol)
   Genes: WP_084050427.1

85. Ribonucleoside-diphosphate reductase (GDP), EC 1.17.4.1
   GDP + Reduced thioredoxin => DGDP + H2O + Oxidized thioredoxin  (cytosol)
   Genes: WP_024772480.1 or (WP_024772203.1 and WP_024772204.1) or (WP_024771127.1 and WP_024772203.1 and WP_024772204.1)

86. Deoxyguanylate kinase (dGMP:ATP), EC 2.7.4.8
   ATP + DGMP <=> ADP + DGDP  (cytosol)
   Genes: WP_024769665.1

87. Nucleoside-diphosphate kinase (ATP:dGDP), EC 2.7.4.6
   ATP + DGDP <=> ADP + DGTP  (cytosol)
   Genes: WP_024768690.1

88. Nucleoside triphosphate pyrophosphorylase (dgtp), EC 3.6.1.19
   DGTP + H2O => DGMP + H+ + Diphosphate  (cytosol)
   Genes: WP_024771217.1

89. 5'-nucleotidase (dGMP), EC 3.1.3.89
   DGMP + H2O => Deoxyguanosine + Phosphate  (cytosol)
   Genes: WP_024769952.1 or WP_024772415.1

90. Nucleoside triphosphate tripolyhydrolase, EC 3.1.5.1
   DGTP + H2O => Deoxyguanosine + Inorganic triphosphate  (cytosol)
   Genes: WP_024772202.1

91. Ribonucleoside-diphosphate reductase (UDP), EC 1.17.4.1
   Reduced thioredoxin + UDP => DUDP + H2O + Oxidized thioredoxin  (cytosol)
   Genes: WP_024772480.1 or (WP_024772203.1 and WP_024772204.1) or (WP_024771127.1 and WP_024772203.1 and WP_024772204.1)

92. Ribonucleoside triphosphate reductase  ATP, EC 1.17.4.2
   ATP + Reduced thioredoxin => DATP + H2O + Oxidized thioredoxin  (cytosol)
   Genes: WP_024771127.1 or WP_024772236.1

93. Ribonucleoside triphosphate reductase  GTP, EC 1.17.4.2
   GTP + Reduced thioredoxin => DGTP + H2O + Oxidized thioredoxin  (cytosol)
   Genes: WP_024771127.1 or WP_024772236.1

Genes: WP_084050427.1, WP_084050520.1, WP_024768505.1, WP_024770627.1, WP_024770819.1, WP_024771885.1, WP_024772032.1, WP_024768654.1, WP_024769187.1, WP_035092397.1, WP_024769665.1, WP_024769041.1, WP_024770664.1, WP_024772158.1, WP_024772526.1, WP_024768412.1, WP_024771681.1, WP_024769771.1, WP_024771217.1, WP_024769083.1, WP_024769084.1, WP_024768690.1, WP_024769666.1, WP_024769952.1, WP_024772099.1, WP_024772415.1, WP_024769953.1, WP_024770677.1, WP_024771108.1, WP_024772202.1, WP_024768171.1, WP_024768513.1, WP_024769138.1, WP_024772480.1, WP_024772203.1, WP_024772204.1, WP_024771127.1, WP_024772236.1, WP_024770599.1, WP_024772305.1, WP_024768242.1, WP_024768732.1, WP_024769330.1

Subsystem: Nucleotide Salvage Pathway